# F11
Organism: Homo sapiens

Predicted complexes listed under this subunit:
- F11, BRME1, TMPRSS6 [hu.MAP3]
- F11, TMPRSS6 [hu.MAP2, hu.MAP3]